Organism: Salinicoccus kekensis. Proteins placed by automatic annotation (unreviewed entries).

Sub-pathway: 5-aminolevulinate from L-glutamyl-tRNA(Glu)
Step 1 of 2: glutamyl-tRNA reductase (EC 1.2.1.70). Genes: hemA (SAMN05878391_0676, A0A285UAS5)
  (S)-4-amino-5-oxopentanoate + tRNA(Glu) + NADP(+) = L-glutamyl-tRNA(Glu) + NADPH + H(+) [RHEA:12344]
Step 2 of 2: glutamate-1-semialdehyde 2,1-aminomutase (EC 5.4.3.8). Genes: hemL (SAMN05878391_0671, A0A285UAR7), hemL (SAMN05878391_0976, A0A285UFF1)
  (S)-4-amino-5-oxopentanoate = 5-aminolevulinate [RHEA:14265]

Sub-pathway: coproporphyrinogen-III from 5-aminolevulinate
Step 1 of 4: porphobilinogen synthase (EC 4.2.1.24). Genes: SAMN05878391_0672 (A0A285UBF0)
  2 5-aminolevulinate = porphobilinogen + 2 H2O + H(+) [RHEA:24064]
Step 3 of 4: uroporphyrinogen-III synthase (EC 4.2.1.75). Genes: SAMN05878391_0673 (A0A285UB39)
  hydroxymethylbilane = uroporphyrinogen III + H2O [RHEA:18965]
Step 4 of 4: uroporphyrinogen decarboxylase (EC 4.1.1.37). Genes: hemE (SAMN05878391_0901, A0A285UDG1)
  uroporphyrinogen III + 4 H(+) = coproporphyrinogen III + 4 CO2 [RHEA:19865]

Pathway: protoporphyrin-IX biosynthesis (porphyrin-containing compound metabolism) in Salinicoccus kekensis.
